Phospholipid metabolism in Melghirimyces profundicolus

Class: Lipid metabolism. Proteins placed by automatic annotation (unreviewed entries).

Member: acyl phosphate:glycerol-3-phosphate acyltransferase (EC 2.3.1.275). Genes: plsY (C8P63_11034, A0A2T6BUY7)
  an acyl phosphate + sn-glycerol 3-phosphate = a 1-acyl-sn-glycero-3-phosphate + phosphate [RHEA:34075]
Member: phosphate acyltransferase (EC 2.3.1.274). Genes: plsX (C8P63_10745, A0A2T6BYW2)
  a fatty acyl-[ACP] + phosphate = an acyl phosphate + holo-[ACP] [RHEA:42292]
